Pathway: Other glycan degradation - Iamia sp. SCSIO 61187
KEGG pathway iam00511
Organism: Iamia sp. SCSIO 61187 (Prokaryotes > Bacteria > Actinomycetota > Iamia)
The steps and any description are KEGG's general ones. This genome's genes are matched to them by orthology.
Class: Metabolism > Glycan biosynthesis and metabolism

## Genes
* HC251_02075: hypothetical protein [K01192; EC 3.2.1.25]
* HC251_24380: alpha-L-fucosidase [K01206; EC 3.2.1.51]
